Organism: Oryza nivara
Source: OnivaraCyc enzyme list, placed on PMN pathways by enzyme name (computationally predicted pathway/genome database)

Reaction steps:
1. a palmitoleoyl-[acp] + a malonyl-[acp] + H+ => an (11Z)-3-oxooctadec-11-enoyl-[acp] + CO2 + a soluble [acyl-carrier protein] (EC 2.3.1.179)
   enzyme: 3-oxo-cis-vaccenoyl-[acp] synthase, encoded by ONIVA02G15320, ONIVA03G22670, ONIVA07G20700
2. an (11Z)-3-oxooctadec-11-enoyl-[acp] + NADPH + H+ => a (3R,11Z)-3-hydroxyoctadec-11-enoyl-[acp] + NADP+ (EC 1.1.1.100)
   no enzyme is linked to this step in the database
3. a (3R,11Z)-3-hydroxyoctadec-11-enoyl-[acp] => a (2E,11Z)-octadeca-2,11-dienoyl-[acp] + H2O (EC 4.2.1.59)
   no enzyme is linked to this step in the database
4. a (2E,11Z)-octadeca-2,11-dienoyl-[acp] + NADH + H+ => a cis-vaccenoyl-[acp] + NAD+ (EC 1.3.1.9)
   no enzyme is linked to this step in the database
5. a cis-vaccenoyl-[acp] + H2O => cis-vaccenate + a soluble [acyl-carrier protein] + H+ (EC 3.1.2.14; location: periplasm (sensu Gram-negative Bacteria), cytosol)
   no enzyme is linked to this step in the database

Genes (3): ONIVA02G15320, ONIVA03G22670, ONIVA07G20700

The pathway described above is: cis-vaccenate biosynthesis

Identifier: PWY-5973
Synonyms: cis vaccenic acid acid biosynthesis
Pathway class: Unsaturated Fatty Acid Biosynthesis
Linked pathways: a palmitoleoyl-[acp] -> palmitoleate biosynthesis I (from (5Z)-dodec-5-enoate); a cis-vaccenoyl-[acp] -> CDP-diacylglycerol biosynthesis II
Evidence in the reference record: experimental

Summary (from the reference record of this pathway):
The only unsaturated fatty acids found in Escherichia coli, palmitoleate and cis-vaccenate, comprise about one-half the fatty acid content of the organism. The proportion of unsaturated fatty acids is known to increase in Escherichia coli with lower growth temperature, a phenomenon found in most organisms that provides a mechanism for adjusting the lipid phase transition of the membrane phospholipids to differing temperatures. β-ketoacyl-ACP synthase II is the only enzyme that can catalyze the conversion of palmitoleate to cis-vaccenate, and is believed to play a major role in the thermal regulation of fatty acid composition of the membrane phospholipids of Escherichia coli [PMID 6988423]. β-ketoacyl-ACP synthase II is one of three β-ketoacyl-ACP synthases (KAS) in Escherichia coli: β-ketoacyl-ACP synthase I, β-ketoacyl-ACP synthase II and β-ketoacyl-ACP synthase III, encoded by fabB, fabF and fabH, respectively. It has been shown that β-ketoacyl-ACP synthase II is more active at low temperatures (relative to the overall rate of fatty acid synthesis) than at high temperatures [PMID 7002930]. This relative increase results in the production of cis-vaccenate rather than palmitoleate. Furthermore, because the former (but not the later) can be incorporated into both positions of sn-glycerol 3-phosphate, the synthesis of diunsaturated phospholipids occurs and the thermotrophic phase transition of the membrane phospholipids is lowered [PMID 6988423]. Some plant species such as Asclepias syriaca and Dolichandra unguis-cati (Doxantha unguis-cati L.) produce relatively high levels of palmitoleate and cis-vaccenate in their seed oils. The plastidal synthesis of cis-vaccenate from palmitoleate via KASII is thought to be similar to that of the Escherichia coli pathway (in [PMID 20943853]). KAS II enzymes (EC 2.3.1.179) have been characterized in Brassica napus [PMID 11442062] and Spinacia oleracea [PMID 6756317], and a NADH-dependent enoyl-ACP reductase (EC 1.3.1.9) has been characterized in these and several other plant species [PMID 6756317, 1912503, 7075600, 7125663].
